EMBL GEMs Bacillus aquimaris TF 12 TF12: Glycerophospholipid metabolism
Organism: Bacillus aquimaris TF 12 TF12
81 reactions and 13 genes.
The model file names no subsystems; reactions are grouped by the subsystem or pathway that their identifiers have in BiGG, VMH, KEGG or MetaCyc, so a group may be only a fragment of its pathway.

1. 2-acyl-glycerophospho-ethanolamine acyltransferase (n-C14:0)
   2-Acyl-sn-glycero-3-phosphoethanolamine (n-C14:0) + ATP + Tetradecanoate (n-C14:0) => AMP + Phosphatidylethanolamine (ditetradecanoyl, n-C14:0) + Diphosphate  (cytosol)
   Genes: WP_064094161.1

2. 2-acyl-glycerophospho-ethanolamine acyltransferase (n-C14:1)
   2-Acyl-sn-glycero-3-phosphoethanolamine (n-C14:1) + ATP + Tetradecenoate (n-C14:1) => AMP + Phosphatidylethanolamine (ditetradec-7-enoyl, n-C14:1) + Diphosphate  (cytosol)
   Genes: WP_064094161.1

3. 2-acyl-glycerophospho-glycerol acyltransferase (n-C14:0)
   2-Acyl-sn-glycero-3-phosphoglycerol (n-C14:0) + ATP + Tetradecanoate (n-C14:0) => AMP + Phosphatidylglycerol (ditetradecanoyl, n-C14:0) + Diphosphate  (cytosol)
   Genes: WP_064094161.1

4. 2-acyl-glycerophospho-glycerol acyltransferase (n-C14:1)
   2-Acyl-sn-glycero-3-phosphoglycerol (n-C14:1) + ATP + Tetradecenoate (n-C14:1) => AMP + Phosphatidylglycerol (ditetradec-7-enoyl, n-C14:1) + Diphosphate  (cytosol)
   Genes: WP_064094161.1

5. Diacylglycerol kinase (n-C12:0)
   1,2-Diacyl-sn-glycerol (didodecanoyl, n-C12:0) + ATP => ADP + H+ + 1,2-didodecanoyl-sn-glycerol 3-phosphate  (cytosol)
   Genes: WP_064093470.1

6. CDP-diacylglycerol synthetase (n-C12:0), EC 2.7.7.41
   CTP + H+ + 1,2-didodecanoyl-sn-glycerol 3-phosphate => CDP-1,2-didodecanoylglycerol + Diphosphate  (cytosol)
   Genes: WP_064092612.1

7. Phosphatidylserine syntase (n-C12:0), EC 2.7.8.8
   CDP-1,2-didodecanoylglycerol + L-Serine => CMP + H+ + Phosphatidylserine (didodecanoyl, n-C12:0)  (cytosol)
   Genes: WP_064093527.1

8. Phosphatidylserine decarboxylase (n-C12:0), EC 4.1.1.65
   H+ + Phosphatidylserine (didodecanoyl, n-C12:0) => CO2 + Phosphatidylethanolamine (didodecanoyl, n-C12:0)  (cytosol)

9. Diacylglycerol kinase (n-C14:0)
   1,2-Diacyl-sn-glycerol (ditetradecanoyl, n-C14:0) + ATP => ADP + H+ + 1,2-ditetradecanoyl-sn-glycerol 3-phosphate  (cytosol)
   Genes: WP_064093470.1

10. CDP-diacylglycerol synthetase (n-C14:0), EC 2.7.7.41
   CTP + H+ + 1,2-ditetradecanoyl-sn-glycerol 3-phosphate => CDP-1,2-ditetradecanoylglycerol + Diphosphate  (cytosol)
   Genes: WP_064092612.1

11. Phosphatidylglycerol synthase (n-C14:0)
   CDP-1,2-ditetradecanoylglycerol + Glycerol 3-phosphate => CMP + H+ + Phosphatidylglycerophosphate (ditetradecanoyl, n-C14:0)  (cytosol)

12. Diacylglycerol kinase (n-C14:1)
   1,2-Diacyl-sn-glycerol (ditetradec-7-enoyl, n-C14:1) + ATP => ADP + H+ + 1,2-ditetradec-7-enoyl-sn-glycerol 3-phosphate  (cytosol)
   Genes: WP_064093470.1

13. Diacylglycerol kinase (n-C16:0), EC 2.7.1.107
   1,2-Diacyl-sn-glycerol (dihexadecanoyl, n-C16:0) + ATP => ADP + H+ + 1,2-dihexadecanoyl-sn-glycerol 3-phosphate  (cytosol)
   Genes: WP_064093470.1

14. CDP-diacylglycerol synthetase (n-C16:0), EC 2.7.7.41
   CTP + H+ + 1,2-dihexadecanoyl-sn-glycerol 3-phosphate => CDP-1,2-dihexadecanoylglycerol + Diphosphate  (cytosol)
   Genes: WP_064092612.1

15. CDPPT160
   CDP-1,2-dihexadecanoylglycerol + Myo-Inositol => CMP + H+ + Phosphatidyl 1D myo inositol  (cytosol)

16. Phosphatidylserine syntase (n-C16:0), EC 2.7.8.8
   CDP-1,2-dihexadecanoylglycerol + L-Serine => CMP + H+ + Phosphatidylserine (dihexadecanoyl, n-C16:0)  (cytosol)
   Genes: WP_064093527.1

17. Phosphatidylserine decarboxylase (n-C16:0), EC 4.1.1.65
   H+ + Phosphatidylserine (dihexadecanoyl, n-C16:0) => CO2 + Phosphatidylethanolamine (dihexadecanoyl, n-C16:0)  (cytosol)

18. Diacylglycerol kinase (n-C16:1)
   1,2-Diacyl-sn-glycerol (dihexadec-9-enoyl, n-C16:1) + ATP => ADP + H+ + 1,2-dihexadec-9-enoyl-sn-glycerol 3-phosphate  (cytosol)
   Genes: WP_064093470.1

19. CDP-diacylglycerol synthetase (n-C16:1), EC 2.7.7.41
   CTP + H+ + 1,2-dihexadec-9-enoyl-sn-glycerol 3-phosphate => CDP-1,2-dihexadec-9-enoylglycerol + Diphosphate  (cytosol)
   Genes: WP_064092612.1

20. Phosphatidylserine syntase (n-C16:1), EC 2.7.8.8
   CDP-1,2-dihexadec-9-enoylglycerol + L-Serine => CMP + H+ + Phosphatidylserine (dihexadec-9-enoyl, n-C16:1)  (cytosol)
   Genes: WP_064093527.1

21. Phosphatidylserine decarboxylase (n-C16:1), EC 4.1.1.65
   H+ + Phosphatidylserine (dihexadec-9-enoyl, n-C16:1) => CO2 + Phosphatidylethanolamine (dihexadec-9enoyl, n-C16:1)  (cytosol)

22. Diacylglycerol kinase (n-C18:0)
   1,2-Diacyl-sn-glycerol (dioctadecanoyl, n-C18:0) + ATP => ADP + H+ + 1,2-dioctadecanoyl-sn-glycerol 3-phosphate  (cytosol)
   Genes: WP_064093470.1

23. CDP-diacylglycerol synthetase (n-C18:0), EC 2.7.7.41
   CTP + H+ + 1,2-dioctadecanoyl-sn-glycerol 3-phosphate => CDP-1,2-dioctadecanoylglycerol + Diphosphate  (cytosol)
   Genes: WP_064092612.1

24. Phosphatidylserine syntase (n-C18:0), EC 2.7.8.8
   CDP-1,2-dioctadecanoylglycerol + L-Serine => CMP + H+ + Phosphatidylserine (dioctadecanoyl, n-C18:0)  (cytosol)
   Genes: WP_064093527.1

25. Phosphatidylserine decarboxylase (n-C18:0), EC 4.1.1.65
   H+ + Phosphatidylserine (dioctadecanoyl, n-C18:0) => CO2 + Phosphatidylethanolamine (dioctadecanoyl, n-C18:0)  (cytosol)

26. Diacylglycerol kinase (n-C18:1)
   1,2-Diacyl-sn-glycerol (dioctadec-11-enoyl, n-C18:1) + ATP => ADP + H+ + 1,2-dioctadec-11-enoyl-sn-glycerol 3-phosphate  (cytosol)
   Genes: WP_064093470.1

27. CDP-diacylglycerol synthetase (n-C18:1), EC 2.7.7.41
   CTP + H+ + 1,2-dioctadec-11-enoyl-sn-glycerol 3-phosphate => CDP-1,2-dioctadec-11-enoylglycerol + Diphosphate  (cytosol)
   Genes: WP_064092612.1

28. Phosphatidylserine syntase (n-C18:1), EC 2.7.8.8
   CDP-1,2-dioctadec-11-enoylglycerol + L-Serine => CMP + H+ + Phosphatidylserine (dioctadec-11-enoyl, n-C18:1)  (cytosol)
   Genes: WP_064093527.1

29. Phosphatidylserine decarboxylase (n-C18:1), EC 4.1.1.65
   H+ + Phosphatidylserine (dioctadec-11-enoyl, n-C18:1) => CO2 + Phosphatidylethanolamine (dioctadec-11-enoyl, n-C18:1)  (cytosol)

30. Glycerophosphodiester phosphodiesterase (Glycerophosphoglycerol), EC 3.1.4.46
   Glycerophosphoglycerol + H2O => Glycerol + Glycerol 3-phosphate + H+  (cytosol)
   Genes: WP_064093542.1 or WP_064094352.1

31. Glycerol-3-phosphate acyltransferase (C12:0), EC 2.3.1.15
   Dodecanoyl-ACP (n-C12:0ACP) + Glycerol 3-phosphate => 1-dodecanoyl-sn-glycerol 3-phosphate + Acyl carrier protein  (cytosol)
   Genes: WP_064093745.1

32. 1-tetradecanoyl-sn-glycerol 3-phosphate O-acyltransferase (n-C12:0), EC 2.3.1.51
   1-dodecanoyl-sn-glycerol 3-phosphate + Dodecanoyl-ACP (n-C12:0ACP) => Acyl carrier protein + 1,2-didodecanoyl-sn-glycerol 3-phosphate  (cytosol)
   Genes: WP_064091372.1

33. Glycerol-3-phosphate acyltransferase (C14:0), EC 2.3.1.15
   Glycerol 3-phosphate + Myristoyl-ACP (n-C14:0ACP) => 1-tetradecanoyl-sn-glycerol 3-phosphate + Acyl carrier protein  (cytosol)
   Genes: WP_064093745.1

34. 1-tetradecanoyl-sn-glycerol 3-phosphate O-acyltransferase (n-C14:0), EC 2.3.1.51
   1-tetradecanoyl-sn-glycerol 3-phosphate + Myristoyl-ACP (n-C14:0ACP) => Acyl carrier protein + 1,2-ditetradecanoyl-sn-glycerol 3-phosphate  (cytosol)
   Genes: WP_064091372.1

35. Glycerol-3-phosphate acyltransferase (C16:0), EC 2.3.1.15
   Glycerol 3-phosphate + Palmitoyl-ACP (n-C16:0ACP) => 1-hexadecanoyl-sn-glycerol 3-phosphate + Acyl carrier protein  (cytosol)
   Genes: WP_064093745.1

36. 1-hexadecanoyl-sn-glycerol 3-phosphate O-acyltransferase (n-C16:0), EC 2.3.1.51
   1-hexadecanoyl-sn-glycerol 3-phosphate + Palmitoyl-ACP (n-C16:0ACP) => Acyl carrier protein + 1,2-dihexadecanoyl-sn-glycerol 3-phosphate  (cytosol)
   Genes: WP_064091012.1 or WP_064091372.1 or WP_064094083.1

37. Glycerol-3-phosphate acyltransferase (C16:1), EC 2.3.1.15
   Glycerol 3-phosphate + Cis-hexadec-9-enoyl-[acyl-carrier protein] (n-C16:1) => 1-hexadec-9-enoyl-sn-glycerol 3-phosphate + Acyl carrier protein  (cytosol)
   Genes: WP_064093745.1

38. 1-hexadec-7-enoyl-sn-glycerol 3-phosphate O-acyltransferase (n-C16:1), EC 2.3.1.51
   1-hexadec-9-enoyl-sn-glycerol 3-phosphate + Cis-hexadec-9-enoyl-[acyl-carrier protein] (n-C16:1) => Acyl carrier protein + 1,2-dihexadec-9-enoyl-sn-glycerol 3-phosphate  (cytosol)
   Genes: WP_064091012.1 or WP_064091372.1

39. Glycerol-3-phosphate acyltransferase (C18:0), EC 2.3.1.15
   Glycerol 3-phosphate + Octadecanoyl-ACP (n-C18:0ACP) => 1-octadecanoyl-sn-glycerol 3-phosphate + Acyl carrier protein  (cytosol)
   Genes: WP_064093745.1

40. 1-octadecanoyl-sn-glycerol 3-phosphate O-acyltransferase (n-C18:0), EC 2.3.1.51
   1-octadecanoyl-sn-glycerol 3-phosphate + Octadecanoyl-ACP (n-C18:0ACP) => Acyl carrier protein + 1,2-dioctadecanoyl-sn-glycerol 3-phosphate  (cytosol)
   Genes: WP_064091012.1 or WP_064091372.1

41. Glycerol-3-phosphate acyltransferase (C18:1), EC 2.3.1.15
   Glycerol 3-phosphate + Cis-octadec-11-enoyl-[acyl-carrier protein] (n-C18:1) => 1-octadec-11-enoyl-sn-glycerol 3-phosphate + Acyl carrier protein  (cytosol)
   Genes: WP_064093745.1

42. 1-octadec-7-enoyl-sn-glycerol 3-phosphate O-acyltransferase (n-C18:1), EC 2.3.1.51
   1-octadec-11-enoyl-sn-glycerol 3-phosphate + Cis-octadec-11-enoyl-[acyl-carrier protein] (n-C18:1) => Acyl carrier protein + 1,2-dioctadec-11-enoyl-sn-glycerol 3-phosphate  (cytosol)
   Genes: WP_064091012.1 or WP_064091372.1

43. Glycerol-3-phosphate dehydrogenase (NAD), EC 1.1.1.94
   Glycerol 3-phosphate + NAD+ <=> Dihydroxyacetone phosphate + H+ + NADH  (cytosol)
   Genes: WP_064091019.1

44. Glycerol 3 phosphate dehydrogenase  menaquinone 7
   Glycerol 3-phosphate + Menaquinone 7 => Dihydroxyacetone phosphate + Menaquinol 7  (cytosol)
   Genes: WP_064093416.1

45. Lysophospholipase L2 (2-acylglycerophosphoethanolamine, n-C12:0)
   2-Acyl-sn-glycero-3-phosphoethanolamine (n-C12:0) + H2O => Dodecanoate (n-C12:0) + Sn-Glycero-3-phosphoethanolamine + H+  (cytosol)

46. 2-acyl-glycerophospho-glycerol acyltransferase (n-C12:0)
   2-Acyl-sn-glycero-3-phosphoglycerol (n-C12:0) + ATP + Dodecanoate (n-C12:0) => AMP + Phosphatidylglycerol (didodecanoyl, n-C12:0) + Diphosphate  (cytosol)
   Genes: WP_064094161.1

47. Glycerophosphodiester phosphodiesterase (Glycerophosphoethanolamine), EC 3.1.4.46
   Sn-Glycero-3-phosphoethanolamine + H2O => Ethanolamine + Glycerol 3-phosphate + H+  (cytosol)
   Genes: WP_064093542.1 or WP_064094352.1

48. Lysophospholipase L2 (2-acylglycerophosphoethanolamine, n-C16:0), EC 3.1.1.5
   2-Acyl-sn-glycero-3-phosphoethanolamine (n-C16:0) + H2O => Sn-Glycero-3-phosphoethanolamine + H+ + Hexadecanoate (n-C16:0)  (cytosol)
   Genes: WP_064093415.1

49. 2-acyl-glycerophospho-ethanolamine acyltransferase (n-C16:0), EC 2.3.1.40
   2-Acyl-sn-glycero-3-phosphoethanolamine (n-C16:0) + ATP + Hexadecanoate (n-C16:0) => AMP + Phosphatidylethanolamine (dihexadecanoyl, n-C16:0) + Diphosphate  (cytosol)
   Genes: WP_064094161.1

50. 2-acyl-glycerophospho-glycerol acyltransferase (n-C16:0)
   2-Acyl-sn-glycero-3-phosphoglycerol (n-C16:0) + ATP + Hexadecanoate (n-C16:0) => AMP + Phosphatidylglycerol (dihexadecanoyl, n-C16:0) + Diphosphate  (cytosol)
   Genes: WP_064094161.1

51. Lysophospholipase L2 (2-acylglycerophosphoethanolamine, n-C16:1)
   2-Acyl-sn-glycero-3-phosphoethanolamine (n-C16:1) + H2O => Sn-Glycero-3-phosphoethanolamine + H+ + Hexadecenoate (n-C16:1)  (cytosol)

52. 2-acyl-glycerophospho-glycerol acyltransferase (n-C16:1)
   2-Acyl-sn-glycero-3-phosphoglycerol (n-C16:1) + ATP + Hexadecenoate (n-C16:1) => AMP + Phosphatidylglycerol (dihexadec-9-enoyl, n-C16:1) + Diphosphate  (cytosol)
   Genes: WP_064094161.1

53. Lysophospholipase L2 (2-acylglycerophosphoethanolamine, n-C18:0), EC 3.1.1.5
   2-Acyl-sn-glycero-3-phosphoethanolamine (n-C18:0) + H2O => Sn-Glycero-3-phosphoethanolamine + H+ + Octadecanoate (n-C18:0)  (cytosol)
   Genes: WP_064093415.1

54. 2-acyl-glycerophospho-glycerol acyltransferase (n-C18:0)
   2-Acyl-sn-glycero-3-phosphoglycerol (n-C18:0) + ATP + Octadecanoate (n-C18:0) => AMP + Phosphatidylglycerol (dioctadecanoyl, n-C18:0) + Diphosphate  (cytosol)
   Genes: WP_064094161.1

55. Lysophospholipase L2 (2-acylglycerophosphoethanolamine, n-C18:1)
   2-Acyl-sn-glycero-3-phosphoethanolamine (n-C18:1) + H2O => Sn-Glycero-3-phosphoethanolamine + H+ + Octadecenoate (n-C18:1)  (cytosol)

56. 2-acyl-glycerophospho-glycerol acyltransferase (n-C18:1)
   2-Acyl-sn-glycero-3-phosphoglycerol (n-C18:1) + ATP + Octadecenoate (n-C18:1) => AMP + Phosphatidylglycerol (dioctadec-11-enoyl, n-C18:1) + Diphosphate  (cytosol)
   Genes: WP_064094161.1

57. Phosphatidate phosphatase (periplasmic, n-C12:0)
   H2O + 1,2-didodecanoyl-sn-glycerol 3-phosphate => 1,2-Diacyl-sn-glycerol (didodecanoyl, n-C12:0) + Phosphate  (periplasm)

58. Phosphatidate phosphatase (periplasmic, n-C14:0)
   H2O + 1,2-ditetradecanoyl-sn-glycerol 3-phosphate => 1,2-Diacyl-sn-glycerol (ditetradecanoyl, n-C14:0) + Phosphate  (periplasm)

59. Phosphatidate phosphatase (periplasmic, n-C14:1)
   H2O + 1,2-ditetradec-7-enoyl-sn-glycerol 3-phosphate => 1,2-Diacyl-sn-glycerol (ditetradec-7-enoyl, n-C14:1) + Phosphate  (periplasm)

60. Phosphatidate phosphatase (periplasmic, n-C16:0), EC 3.1.3.4
   H2O + 1,2-dihexadecanoyl-sn-glycerol 3-phosphate => 1,2-Diacyl-sn-glycerol (dihexadecanoyl, n-C16:0) + Phosphate  (periplasm)

61. Phosphatidate phosphatase (periplasmic, n-C16:1)
   H2O + 1,2-dihexadec-9-enoyl-sn-glycerol 3-phosphate => 1,2-Diacyl-sn-glycerol (dihexadec-9-enoyl, n-C16:1) + Phosphate  (periplasm)

62. Phosphatidate phosphatase (periplasmic, n-C18:0)
   H2O + 1,2-dioctadecanoyl-sn-glycerol 3-phosphate => 1,2-Diacyl-sn-glycerol (dioctadecanoyl, n-C18:0) + Phosphate  (periplasm)

63. Phosphatidate phosphatase (periplasmic, n-C18:1)
   H2O + 1,2-dioctadec-11-enoyl-sn-glycerol 3-phosphate => 1,2-Diacyl-sn-glycerol (dioctadec-11-enoyl, n-C18:1) + Phosphate  (periplasm)

64. Phosphatidylglycerol phosphate phosphatase (periplasm, n-C14:0)
   H2O + Phosphatidylglycerophosphate (ditetradecanoyl, n-C14:0) => Phosphatidylglycerol (ditetradecanoyl, n-C14:0) + Phosphate  (periplasm)

65. Phospholipase A1 (phosphatidylglycerol, n-C14:0) (periplasm)
   H2O + Phosphatidylglycerol (ditetradecanoyl, n-C14:0) => 2-Acyl-sn-glycero-3-phosphoglycerol (n-C14:0) + H+ + Tetradecanoate (n-C14:0)  (periplasm)

66. Phospholipase A2 (phosphatidylglycerol, n-C14:0) (periplasm)
   H2O + Phosphatidylglycerol (ditetradecanoyl, n-C14:0) => 1-Acyl-sn-glycero-3-phosphoglycerol (n-C14:0) + H+ + Tetradecanoate (n-C14:0)  (periplasm)

67. Lysophospholipase L1 (2-acylglycerophosphoglycerol, n-C14:0) (periplasm)
   1-Acyl-sn-glycero-3-phosphoglycerol (n-C14:0) + H2O => Glycerophosphoglycerol + H+ + Tetradecanoate (n-C14:0)  (periplasm)

68. Phospholipase A1 (phosphatidylethanolamine, n-C12:0) (periplasm)
   H2O + Phosphatidylethanolamine (didodecanoyl, n-C12:0) => 2-Acyl-sn-glycero-3-phosphoethanolamine (n-C12:0) + Dodecanoate (n-C12:0) + H+  (periplasm)

69. Phospholipase A1 (phosphatidylethanolamine, n-C14:0) (periplasm)
   H2O + Phosphatidylethanolamine (ditetradecanoyl, n-C14:0) => 2-Acyl-sn-glycero-3-phosphoethanolamine (n-C14:0) + H+ + Tetradecanoate (n-C14:0)  (periplasm)

70. Phospholipase A1 (phosphatidylethanolamine, n-C14:1) (periplasm)
   H2O + Phosphatidylethanolamine (ditetradec-7-enoyl, n-C14:1) => 2-Acyl-sn-glycero-3-phosphoethanolamine (n-C14:1) + H+ + Tetradecenoate (n-C14:1)  (periplasm)

71. Phospholipase A1 (phosphatidylethanolamine, n-C16:0) (periplasm), EC 3.1.1.32
   H2O + Phosphatidylethanolamine (dihexadecanoyl, n-C16:0) => 2-Acyl-sn-glycero-3-phosphoethanolamine (n-C16:0) + H+ + Hexadecanoate (n-C16:0)  (periplasm)

72. Phospholipase A1 (phosphatidylethanolamine, n-C16:1) (periplasm)
   H2O + Phosphatidylethanolamine (dihexadec-9enoyl, n-C16:1) => 2-Acyl-sn-glycero-3-phosphoethanolamine (n-C16:1) + H+ + Hexadecenoate (n-C16:1)  (periplasm)

73. Phospholipase A1 (phosphatidylethanolamine, n-C18:0) (periplasm), EC 3.1.1.32
   H2O + Phosphatidylethanolamine (dioctadecanoyl, n-C18:0) => 2-Acyl-sn-glycero-3-phosphoethanolamine (n-C18:0) + H+ + Octadecanoate (n-C18:0)  (periplasm)

74. Phospholipase A1 (phosphatidylethanolamine, n-C18:1) (periplasm)
   H2O + Phosphatidylethanolamine (dioctadec-11-enoyl, n-C18:1) => 2-Acyl-sn-glycero-3-phosphoethanolamine (n-C18:1) + H+ + Octadecenoate (n-C18:1)  (periplasm)

75. Phospholipase A1 (phosphatidylglycerol, n-C12:0) (periplasm)
   H2O + Phosphatidylglycerol (didodecanoyl, n-C12:0) => 2-Acyl-sn-glycero-3-phosphoglycerol (n-C12:0) + Dodecanoate (n-C12:0) + H+  (periplasm)

76. Phospholipase A1 (phosphatidylglycerol, n-C14:1) (periplasm)
   H2O + Phosphatidylglycerol (ditetradec-7-enoyl, n-C14:1) => 2-Acyl-sn-glycero-3-phosphoglycerol (n-C14:1) + H+ + Tetradecenoate (n-C14:1)  (periplasm)

77. Phospholipase A1 (phosphatidylglycerol, n-C16:0) (periplasm)
   H2O + Phosphatidylglycerol (dihexadecanoyl, n-C16:0) => 2-Acyl-sn-glycero-3-phosphoglycerol (n-C16:0) + H+ + Hexadecanoate (n-C16:0)  (periplasm)

78. Phospholipase A1 (phosphatidylglycerol, n-C16:1) (periplasm)
   H2O + Phosphatidylglycerol (dihexadec-9-enoyl, n-C16:1) => 2-Acyl-sn-glycero-3-phosphoglycerol (n-C16:1) + H+ + Hexadecenoate (n-C16:1)  (periplasm)

79. Phospholipase A1 (phosphatidylglycerol, n-C18:0) (periplasm)
   H2O + Phosphatidylglycerol (dioctadecanoyl, n-C18:0) => 2-Acyl-sn-glycero-3-phosphoglycerol (n-C18:0) + H+ + Octadecanoate (n-C18:0)  (periplasm)

80. Phospholipase A1 (phosphatidylglycerol, n-C18:1) (periplasm)
   H2O + Phosphatidylglycerol (dioctadec-11-enoyl, n-C18:1) => 2-Acyl-sn-glycero-3-phosphoglycerol (n-C18:1) + H+ + Octadecenoate (n-C18:1)  (periplasm)

81. Sulfite reductase
   5 H+ + 3 NADH + Sulfite => 3 H2O + Hydrogen sulfide + 3 NAD+  (cytosol)

Genes: WP_064094161.1, WP_064091372.1, WP_064091012.1, WP_064094083.1, WP_064093470.1, WP_064092612.1, WP_064093745.1, WP_064091019.1, WP_064093416.1, WP_064093542.1, WP_064094352.1, WP_064093415.1, WP_064093527.1